Organism: Chenopodium quinoa
Source: MapMan bin assignment (MapMan store resource 546)

Cysteine oxidase (10):
aur62038436-ra, aur62029902-ra, aur62021666-ra, aur62031629-ra, aur62038864-ra, aur62008427-ra, aur62021668-ra, aur62031221-ra, aur62041182-ra, aur62027693-ra

Transferase (2):
aur62012235-ra, aur62022867-ra

Nt-glutamine amidase (2):
aur62024453-ra, aur62026042-ra

Nt-asparagine amidase (2):
aur62012162-ra, aur62022798-ra

MapMan bin: Protein homeostasis > ubiquitin-proteasome system > N-degron pathways > Arg/N-degron pathway > N-terminal modification
Identifier: 19.2.1.2.1
Parent bin: Protein homeostasis > ubiquitin-proteasome system > N-degron pathways > Arg/N-degron pathway
Child terms with annotated genes: Protein homeostasis > ubiquitin-proteasome system > N-degron pathways > Arg/N-degron pathway > N-terminal modification > cysteine oxidase (PCO) (10); Protein homeostasis > ubiquitin-proteasome system > N-degron pathways > Arg/N-degron pathway > N-terminal modification > arginyl-tRNA-protein transferase (ATE) (2); Protein homeostasis > ubiquitin-proteasome system > N-degron pathways > Arg/N-degron pathway > N-terminal modification > Nt-glutamine amidase (NTAQ) (2); Protein homeostasis > ubiquitin-proteasome system > N-degron pathways > Arg/N-degron pathway > N-terminal modification > Nt-asparagine amidase (NTAN) (2)
